One subsystem of EMBL GEMs Mesorhizobium australicum B5P, a genome-scale metabolic model of Mesorhizobium australicum B5P: 3 reactions and 4 genes.
The model file names no subsystems; reactions are grouped by the subsystem or pathway that their identifiers have in BiGG, VMH, KEGG or MetaCyc, so a group may be only a fragment of its pathway.

1. C180SN
   Acetoacetyl-ACP + 23 H+ + 7 Malonyl-[acyl-carrier protein] + 16 NADPH => 7 Acyl carrier protein + 7 CO2 + 8 H2O + 16 NADP+ + Octadecanoyl-ACP (n-C18:0ACP)  (cytosol)
   Genes: WP_085462701.1 and WP_085464467.1 and WP_085465536.1 and WP_085465737.1

2. Fatty acid biosynthesis (n-C20:0)
   3 H+ + Malonyl-[acyl-carrier protein] + 2 NADPH + Octadecanoyl-ACP (n-C18:0ACP) => Acyl carrier protein + CO2 + H2O + 2 NADP+ + Eicosanoyl-ACP (n-C20:0)  (cytosol)

3. KAS HP2
   2 H+ + Malonyl-[acyl-carrier protein] + NADPH + Palmitoyl-ACP (n-C16:0ACP) => (R)-3-Hydroxyoctadecanoyl-[acyl-carrier protein] + Acyl carrier protein + CO2 + NADP+  (cytosol)
   Genes: WP_085462701.1 and WP_085464467.1 and WP_085465536.1 and WP_085465737.1

Subsystem: Fatty acid synthesis